# Sulfur relay system - Leptothermofonsia sichuanensis
KEGG pathway lsk04122
Organism: Leptothermofonsia sichuanensis (Prokaryotes > Bacteria > Cyanobacteriota > Leptothermofonsia)
The steps and any description are KEGG's general ones. This genome's genes are matched to them by orthology.
Class: Genetic Information Processing > Folding, sorting and degradation

## Interactions and regulation (reference wiring, genes placed by orthology)
  Key: -> activation, -| inhibition, => induced expression, =| repressed expression, --- binding, -+- dissociation, ..> indirect effect, -/- lost interaction, ... state change.
  nifS/J5X98_19125 [iscS]/J5X98_19675 [iscS] -> J5X98_15730 [TST]
  J5X98_09415 [moaD]/J5X98_18455 [moaD] --- moeB
  J5X98_09415 [moaD]/J5X98_18455 [moaD] -> J5X98_13140 [MOCS2B]
  nifS/J5X98_19125 [iscS]/J5X98_19675 [iscS] -> moeB

## Genes
  nifS (J5X98_14330): cysteine desulfurase NifS [K04487; EC 2.8.1.7]
  J5X98_19125: cysteine desulfurase [K04487; EC 2.8.1.7]
  J5X98_19675: aminotransferase class V-fold PLP-dependent enzyme [K04487; EC 2.8.1.7]
  J5X98_15730: sulfurtransferase [K01011; EC 2.8.1.1, 2.8.1.2]
  mnmA (J5X98_07390): tRNA 2-thiouridine(34) synthase MnmA [K00566; EC 2.8.1.13]
  J5X98_13140: molybdenum cofactor biosynthesis protein MoaE [K03635; EC 2.8.1.12]
  moaA (J5X98_09715): GTP 3',8-cyclase MoaA [K03639; EC 4.1.99.22]
  J5X98_09415: MoaD/ThiS family protein [K03636]
  J5X98_18455: MoaD/ThiS family protein [K03636]
  moeB (J5X98_19750): molybdopterin-synthase adenylyltransferase MoeB [K21147; EC 2.7.7.80, 2.7.7.-, 2.8.1.11, 2.8.1.-]
  moaC (J5X98_21570): cyclic pyranopterin monophosphate synthase MoaC [K03637; EC 4.6.1.17]
  J5X98_11990: MogA/MoaB family molybdenum cofactor biosynthesis protein [K03638; EC 2.7.7.75]
  thiS (J5X98_14560): thiamine biosynthesis protein ThiS [K03154]
